MapMan bin: Protein homeostasis > ubiquitin-proteasome system > 26S proteasome > 19S regulatory particle > non-ATPase components > regulatory component RPN13
Species: Coffea canephora
Database: MapMan bin assignment (PLAZA 5.0)
Identifier: 19.2.5.2.2.12
Parent bin: Protein homeostasis > ubiquitin-proteasome system > 26S proteasome > 19S regulatory particle > non-ATPase components

Genes assigned to this bin (1):
- Cc00_g00070
